# Protein homeostasis > ubiquitin-proteasome system > ubiquitin-fold protein conjugation > ubiquitin conjugation (ubiquitylation) > ubiquitin-ligase E3 activities > U-Box E3 ligase activities > group-II ligase

Organism: Fragaria vesca
Source: MapMan bin assignment (PLAZA 5.0)

Genes assigned to this bin (23):
- FvH4_1g13090
- FvH4_1g17050
- FvH4_2g18070
- FvH4_2g21330
- FvH4_3g07220
- FvH4_3g35800
- FvH4_3g38800
- FvH4_4g01981
- FvH4_4g22300
- FvH4_4g24030
- FvH4_4g28940
- FvH4_4g32300
- FvH4_4g34620
- FvH4_5g05140
- FvH4_5g16420
- FvH4_5g25630
- FvH4_5g29050
- FvH4_6g01250
- FvH4_6g50090
- FvH4_7g02490
- FvH4_7g17110
- FvH4_7g18840
- FvH4_7g32250

Identifier: 19.2.2.1.4.2.1
Parent bin: Protein homeostasis > ubiquitin-proteasome system > ubiquitin-fold protein conjugation > ubiquitin conjugation (ubiquitylation) > ubiquitin-ligase E3 activities > U-Box E3 ligase activities
